Tetrahydrofolate interconversion in Daphnia galeata

Class: One-carbon metabolism. Proteins placed by automatic annotation (unreviewed entries).

Member: glycine hydroxymethyltransferase (EC 2.1.2.1). Genes: DGAL_LOCUS13492 (A0A8J2RZU7), DGAL_LOCUS313 (A0A8J2WG45)
  (6R)-5,10-methylene-5,6,7,8-tetrahydrofolate + glycine + H2O = (6S)-5,6,7,8-tetrahydrofolate + L-serine [RHEA:15481]
Member: methylenetetrahydrofolate reductase (NADPH) (EC 1.5.1.53); methylenetetrahydrofolate reductase [NAD(P)H] (EC 1.5.1.20). Genes: DGAL_LOCUS16930 (A0A8J2WRP5)
  (6S)-5-methyl-5,6,7,8-tetrahydrofolate + NADP(+) = (6R)-5,10-methylene-5,6,7,8-tetrahydrofolate + NADPH + H(+) [RHEA:19817]
Member: methenyltetrahydrofolate cyclohydrolase (EC 3.5.4.9); formate--tetrahydrofolate ligase (EC 6.3.4.3). Genes: DGAL_LOCUS7844 (A0A8J2RR14)
  (6R)-5,10-methenyltetrahydrofolate + H2O = (6R)-10-formyltetrahydrofolate + H(+) [RHEA:23700]
  (6S)-5,6,7,8-tetrahydrofolate + formate + ATP = (6R)-10-formyltetrahydrofolate + ADP + phosphate [RHEA:20221]
Other members. Genes: DGAL_LOCUS325 (A0A8J2W8S8)
